Clusters of the STRING functional association network
Organism: Arachis hypogaea

Plant calmodulin-binding domain, and IQ domain-containing protein IQM: Ahy_B10g106507, Ahy_B06g085449, Ahy_B04g072067, Ahy_B03g061718, Ahy_A08g040745, Ahy_A06g030309, Ahy_A06g030743, Ahy_A04g018208, Ahy_A02g010048
Mixed, incl. At4g28100-like, and Uncharacterized protein At4g22758-like: Ahy_B09g094973, Ahy_B03g061909, Ahy_B01g053232, Ahy_A09g042268, Ahy_A03g011308
Mixed, incl. Dormancy/auxin associated protein, and Purine nucleobase transmembrane transport: Ahy_B09g095935, Ahy_B09g099151, Ahy_B04g070364, Ahy_A03g010810, Ahy_A01g000322
Mixed, incl. Purine nucleobase transmembrane transport, and Syntaxin 6, N-terminal: Ahy_B08g090977, Ahy_B07g088479, Ahy_B03g067737, Ahy_A08g038929, Ahy_A07g031478, Ahy_A04g020724, Ahy_A04g020717, Ahy_A02g007148
Mixed, incl. Domain of unknown function DUF641, plant, and Pathogenesis-related protein Bet v I family: Ahy_B10g106063, Ahy_B10g106302, Ahy_B10g106562, Ahy_B09g095631, Ahy_B03g061680, Ahy_B02g059049, Ahy_A09g044062, Ahy_A09g045363, Ahy_A06g027529, Ahy_A05g022415, Ahy_A04g020620, Ahy_A01g004231
Mixed, incl. Domain of unknown function DUF641, plant, and Protein of unknown function DUF1685: Ahy_B10g106063, Ahy_B03g061680, Ahy_A09g044062, Ahy_A05g022415, Ahy_A01g004231
Mixed, incl. VQ motif-containing protein 15/22, and Domain of unknown function DUF641, plant: Ahy_B10g106562, Ahy_B09g095631, Ahy_B02g059049, Ahy_A06g027529, Ahy_A04g020620
Mixed, incl. Uncharacterized protein At4g22758-like, and Determination of bilateral symmetry: Ahy_B10g100871, Ahy_B10g101932, Ahy_B09g095039, Ahy_B06g081972, Ahy_B04g072411, Ahy_B01g056880, Ahy_A08g040025, Ahy_A07g035151, Ahy_A03g011329, Ahy_A02g007280
Mixed, incl. Determination of bilateral symmetry, and Uncharacterized protein At4g22758-like: Ahy_B10g100871, Ahy_B09g095039, Ahy_B06g081972, Ahy_B01g056880, Ahy_A02g007280
Mostly uncharacterized, incl. UV-B-induced protein At3g17800-like, and Glycosyl transferase CAP10 domain: A0A444WQ56, Ahy_B10g103369, Ahy_B10g103455, Ahy_B10g103758, Ahy_B09g099044, Ahy_B08g089385, Ahy_B08g093336, Ahy_B06g083764, Ahy_B06g083765, Ahy_B05g073954, Ahy_B05g075569, Ahy_B05g078958, Ahy_B04g071032, Ahy_B04g071135, Ahy_B04g073455, Ahy_B03g062261, Ahy_B03g062374, Ahy_B03g062452, Ahy_B03g066651, Ahy_B03g068481, Ahy_B03g068451, Ahy_B02g057243, Ahy_B01g052720, Ahy_A09g041361, Ahy_A08g039933, Ahy_A08g041225, Ahy_A07g033704, Ahy_A06g027541, Ahy_A06g028833, Ahy_A05g021981, Ahy_A05g022715, Ahy_A05g024619, Ahy_A05g025459, Ahy_A04g017238, Ahy_A03g010686, Ahy_A03g010716, Ahy_A03g011957, Ahy_A03g014621, Ahy_A03g015085, Ahy_A03g016839, Ahy_A02g009620, Ahy_A01g000246, Ahy_A01g001300, Ahy_A01g003716
Mostly uncharacterized, incl. Trihelix transcription factor ASIL1/2-like, and UV-B-induced protein At3g17800-like: A0A444WQ56, Ahy_B10g103369, Ahy_B10g103455, Ahy_B10g103758, Ahy_B08g089385, Ahy_B08g093336, Ahy_B06g083764, Ahy_B06g083765, Ahy_B05g073954, Ahy_B05g075569, Ahy_B04g071032, Ahy_B04g071135, Ahy_B04g073455, Ahy_B03g062452, Ahy_B03g066651, Ahy_B03g068481, Ahy_B03g068451, Ahy_B02g057243, Ahy_B01g052720, Ahy_A09g041361, Ahy_A08g039933, Ahy_A08g041225, Ahy_A07g033704, Ahy_A06g028833, Ahy_A05g022715, Ahy_A05g024619, Ahy_A05g025459, Ahy_A04g017238, Ahy_A03g010686, Ahy_A03g010716, Ahy_A03g011957, Ahy_A03g014621, Ahy_A03g015085, Ahy_A03g016839, Ahy_A01g000246, Ahy_A01g001300, Ahy_A01g003716
Mixed, incl. Cyclin-dependent kinase inhibitor, and Trihelix transcription factor ASIL1/2-like: Ahy_B10g103369, Ahy_B10g103455, Ahy_B10g103758, Ahy_B08g089385, Ahy_B08g093336, Ahy_B06g083764, Ahy_B06g083765, Ahy_B04g071032, Ahy_B02g057243, Ahy_B01g052720, Ahy_A08g039933, Ahy_A06g028833, Ahy_A05g022715, Ahy_A05g024619, Ahy_A05g025459, Ahy_A03g010686, Ahy_A03g010716, Ahy_A03g014621, Ahy_A03g015085, Ahy_A01g000246, Ahy_A01g003716
Mostly uncharacterized, incl. Small hydrophilic plant seed protein, conserved site, and Response to hydroperoxide: Ahy_B10g103369, Ahy_B10g103455, Ahy_B10g103758, Ahy_B08g089385, Ahy_B06g083764, Ahy_B06g083765, Ahy_B04g071032, Ahy_A06g028833, Ahy_A05g024619, Ahy_A05g025459, Ahy_A03g010686, Ahy_A03g010716, Ahy_A03g014621, Ahy_A03g015085, Ahy_A01g000246
Mixed, incl. Cyclin-dependent kinase inhibitor, and Zinc finger protein GIS3/ZFP5/ZFP6: Ahy_B10g103369, Ahy_B08g089385, Ahy_B06g083764, Ahy_B06g083765, Ahy_A05g025459
Mixed, incl. Response to hydroperoxide, and UV-B-induced protein At3g17800-like: Ahy_B10g103455, Ahy_A06g028833, Ahy_A05g024619, Ahy_A03g010716, Ahy_A03g015085, Ahy_A01g000246
Mixed, incl. At4g08330-like, and Response to hydroperoxide: A0A444WQ56, Ahy_B05g073954, Ahy_B04g071135, Ahy_B03g062452, Ahy_B03g068481, Ahy_B03g068451, Ahy_A09g041361, Ahy_A08g041225, Ahy_A07g033704, Ahy_A04g017238, Ahy_A03g016839, Ahy_A01g001300
Mixed, incl. At4g08330-like, and Response to hydroperoxide: Ahy_B04g071135, Ahy_B03g062452, Ahy_A09g041361, Ahy_A08g041225, Ahy_A07g033704, Ahy_A03g016839
Mostly uncharacterized, incl. Transcription factor LHW-like, and Fasciclin-like arabinogalactan protein, group A: Ahy_B10g100863, Ahy_B10g101373, Ahy_B10g106392, Ahy_B09g097646, Ahy_B09g099932, Ahy_B07g087300, Ahy_B06g080522, Ahy_B06g080484, Ahy_B06g084384, Ahy_B05g078020, Ahy_B04g069397, Ahy_B04g072639, Ahy_B03g062349, Ahy_B03g063840, Ahy_B03g068496, Ahy_B01g052433, Ahy_A10g049281, Ahy_A10g051252, Ahy_A08g038409, Ahy_A06g026977, Ahy_A06g027021, Ahy_A03g012323, Ahy_A02g005080, Ahy_A02g005798, Ahy_A02g007991, Ahy_A02g008916, Ahy_A01g004782
Mixed, incl. Transcription factor LHW-like, and Transcription corepressor activity: Ahy_B10g101373, Ahy_B09g099932, Ahy_B07g087300, Ahy_B06g080522, Ahy_B06g084384, Ahy_B03g062349, Ahy_B03g063840, Ahy_B01g052433, Ahy_A10g049281, Ahy_A10g051252, Ahy_A08g038409, Ahy_A06g027021, Ahy_A03g012323, Ahy_A02g005080, Ahy_A02g005798, Ahy_A02g007991, Ahy_A01g004782
Mixed, incl. Transcription factor LHW-like, and Cyclin-dependent kinase inhibitor: Ahy_B10g101373, Ahy_B06g084384, Ahy_B03g062349, Ahy_B01g052433, Ahy_A10g049281, Ahy_A08g038409, Ahy_A06g027021, Ahy_A03g012323, Ahy_A02g005080, Ahy_A02g005798, Ahy_A01g004782
Mixed, incl. Transcription factor LHW-like, and VQ motif-containing protein 15/22: Ahy_B06g084384, Ahy_B03g062349, Ahy_A08g038409, Ahy_A02g005080, Ahy_A02g005798, Ahy_A01g004782
Mixed, incl. Cyclin-dependent kinase inhibitor, and Transcription factor LHW-like: Ahy_B10g101373, Ahy_B01g052433, Ahy_A10g049281, Ahy_A06g027021, Ahy_A03g012323
Mixed, incl. KIP1-like protein, and Fasciclin-like arabinogalactan protein, group A: Ahy_B10g100863, Ahy_B06g080484, Ahy_B04g069397, Ahy_B03g068496, Ahy_A06g026977, Ahy_A02g008916
Mostly uncharacterized, incl. Transmembrane protein At5g59350-like, and Transcription factor LHW-like: Ahy_B10g100891, Ahy_B10g101997, Ahy_B09g095524, Ahy_B08g093838, Ahy_B08g093886, Ahy_B07g086455, Ahy_B05g074710, Ahy_B05g076550, Ahy_B03g063297, Ahy_B03g067242, Ahy_B03g067624, Ahy_B02g058423, Ahy_B01g054477, Ahy_A09g045530, Ahy_A09g046469, Ahy_A08g039385, Ahy_A07g037360, Ahy_A06g026466, Ahy_A06g027371, Ahy_A05g022188, Ahy_A04g017191, Ahy_A04g019617, Ahy_A03g011729, Ahy_A03g016752
Mixed, incl. Transcription factor LHW-like, and Transcription factor AIG1-like: Ahy_B10g100891, Ahy_B10g101997, Ahy_B08g093838, Ahy_B05g074710, Ahy_B05g076550, Ahy_B03g067242, Ahy_B02g058423, Ahy_B01g054477, Ahy_A08g039385, Ahy_A07g037360, Ahy_A06g027371, Ahy_A05g022188, Ahy_A03g011729
Mixed, incl. Transcription factor LHW-like, and VQ motif-containing protein 15/22: Ahy_B10g101997, Ahy_B05g074710, Ahy_B05g076550, Ahy_B03g067242, Ahy_A03g011729
Mixed, incl. Transmembrane protein At5g59350-like, and Protein BREVIS RADIX-like: Ahy_B09g095524, Ahy_B08g093886, Ahy_B07g086455, Ahy_B03g063297, Ahy_B03g067624, Ahy_A09g045530, Ahy_A09g046469, Ahy_A06g026466, Ahy_A04g017191, Ahy_A04g019617, Ahy_A03g016752
Mixed, incl. Protein BREVIS RADIX-like, and Transmembrane protein At5g59350-like: Ahy_B08g093886, Ahy_B03g063297, Ahy_B03g067624, Ahy_A09g045530, Ahy_A04g019617, Ahy_A03g016752
Mixed, incl. Transmembrane protein At5g59350-like, and Vernalization insensitive 3-like: Ahy_B09g095524, Ahy_B07g086455, Ahy_A09g046469, Ahy_A06g026466, Ahy_A04g017191
Mixed, incl. UV-B-induced protein At3g17800-like, and Modulation of host virulence by virus: Ahy_B09g095608, Ahy_B01g055087, Ahy_A09g045809, Ahy_A07g033154, Ahy_A02g009409, Ahy_A09g042373, Ahy_B09g100146
Mixed, incl. ERG2/sigma1 receptor-like, and Fibronectin type III superfamily: A0A444WUZ6, Ahy_B09g100140, Ahy_B05g074936, Ahy_B05g078793, Ahy_B05g078795, Ahy_A10g047261, Ahy_A09g042365, Ahy_A08g037743, Ahy_A05g022960, Ahy_A03g010193, Ahy_A01g003788
Mixed, incl. ERG2/sigma1 receptor-like, and Chloroplast RNA processing: A0A444WUZ6, Ahy_B09g100140, Ahy_B05g078795, Ahy_A10g047261, Ahy_A03g010193
Mixed, incl. Uncharacterized protein At5g65660-like, and Bet v I/Major latex protein: A0A444WVW6, Ahy_B09g095395, Ahy_B09g095611, Ahy_B09g099629, Ahy_B08g089439, Ahy_B08g090258, Ahy_B08g090249, Ahy_B08g091411, Ahy_B07g086597, Ahy_B07g088839, Ahy_B06g081908, Ahy_B06g081975, Ahy_B06g085236, Ahy_B06g085317, Ahy_B06g086037, Ahy_B05g075390, Ahy_B04g073336, Ahy_B03g061642, Ahy_B03g062886, Ahy_B03g062904, Ahy_B03g064308, Ahy_B02g057582, Ahy_B02g060790, Ahy_B02g061336, Ahy_B01g051727, Ahy_B01g051908, Ahy_B01g056860, Ahy_A10g049461, Ahy_A09g045806, Ahy_A09g045950, Ahy_A08g038617, Ahy_A08g038671, Ahy_A08g040489, Ahy_A08g040855, Ahy_A08g040866, Ahy_A08g041122, Ahy_A08g041311, Ahy_A07g031077, Ahy_A07g031745, Ahy_A07g033341, Ahy_A07g036695, Ahy_A07g037119, Ahy_A06g025859, Ahy_A06g027824, Ahy_A06g030180, Ahy_A04g021282, Ahy_A03g011047, Ahy_A03g011226, Ahy_A03g011225, Ahy_A03g014016, Ahy_A02g005291, Ahy_A01g003265, Ahy_A01g004181
Mixed, incl. Uncharacterized protein At5g65660-like, and Pathogenesis-related protein Bet v 1 family: A0A444WVW6, Ahy_B09g099629, Ahy_B08g089439, Ahy_B08g090258, Ahy_B08g090249, Ahy_B07g086597, Ahy_B06g081908, Ahy_B06g081975, Ahy_B06g085236, Ahy_B06g085317, Ahy_B05g075390, Ahy_B03g062886, Ahy_B03g062904, Ahy_B02g057582, Ahy_A08g038617, Ahy_A08g040489, Ahy_A08g040855, Ahy_A08g040866, Ahy_A08g041122, Ahy_A07g031745, Ahy_A07g033341, Ahy_A07g036695, Ahy_A06g027824, Ahy_A06g030180, Ahy_A03g011226, Ahy_A03g011225, Ahy_A01g003265
Uncharacterized protein At5g65660-like, and Pathogenesis-related protein Bet v 1 family: A0A444WVW6, Ahy_B08g089439, Ahy_B08g090249, Ahy_B07g086597, Ahy_B06g085317, Ahy_B05g075390, Ahy_B03g062886, Ahy_B02g057582, Ahy_A08g038617, Ahy_A08g040489, Ahy_A08g041122, Ahy_A07g031745, Ahy_A07g033341, Ahy_A07g036695, Ahy_A06g027824, Ahy_A03g011226, Ahy_A03g011225, Ahy_A01g003265
Uncharacterized protein At5g65660-like, and Pathogenesis-related protein Bet v 1 family: Ahy_B08g089439, Ahy_B08g090249, Ahy_B07g086597, Ahy_B06g085317, Ahy_B05g075390, Ahy_A08g038617, Ahy_A08g040489, Ahy_A08g041122, Ahy_A07g033341, Ahy_A07g036695, Ahy_A06g027824, Ahy_A03g011226, Ahy_A03g011225
Uncharacterized protein At5g65660-like, and Pathogenesis-related protein Bet v 1 family: Ahy_B05g075390, Ahy_A08g040489, Ahy_A07g033341, Ahy_A07g036695, Ahy_A06g027824, Ahy_A03g011225
Uncharacterized protein At5g65660-like, and Bet v I type allergen: A0A444WVW6, Ahy_B03g062886, Ahy_B02g057582, Ahy_A07g031745, Ahy_A01g003265
Mixed, incl. RING-H2 finger protein ATL20-22-like, and Fusaric acid resistance protein-like: Ahy_B09g099629, Ahy_B08g090258, Ahy_B06g081975, Ahy_B06g085236, Ahy_B03g062904, Ahy_A08g040855, Ahy_A06g030180
Mixed, incl. Stomagen, and Thioredoxin-disulfide reductase activity: Ahy_B09g095395, Ahy_B09g095611, Ahy_B08g091411, Ahy_B07g088839, Ahy_B06g086037, Ahy_B04g073336, Ahy_B03g061642, Ahy_B02g060790, Ahy_B02g061336, Ahy_B01g051727, Ahy_B01g051908, Ahy_B01g056860, Ahy_A10g049461, Ahy_A09g045950, Ahy_A08g038671, Ahy_A08g041311, Ahy_A07g031077, Ahy_A07g037119, Ahy_A06g025859, Ahy_A04g021282, Ahy_A03g011047, Ahy_A03g014016, Ahy_A01g004181
